One subsystem of Gut microbiome atlas model msp_0547, a genome-scale metabolic model of unclassified Prevotellaceae (metagenomic species pangenome msp_0547): 12 reactions.
The model file names no subsystems; reactions are grouped by the subsystem or pathway that their identifiers have in BiGG, VMH, KEGG or MetaCyc, so a group may be only a fragment of its pathway.

1. 2-Acetolactate pyruvate-lyase (carboxylating), EC 2.2.1.6, 4.1.3.18
   2 Pyruvate + H+ → CO2 + ALCTT  (cytosol)

2. 2,3-Dihydroxy-3-methylbutanoate:NADP+ oxidoreductase (isomerizing), EC 1.1.1.86
   NADPH + H+ + ALCTT → NADP + 2,3-Dihydroxy-isovalerate  (cytosol)

3. 2,3-Dihydroxy-3-methylbutanoate hydro-lyase, EC 4.2.1.9
   2,3-Dihydroxy-isovalerate → H2O + 3-Methyl-2-oxobutanoate  (cytosol)

4. 5,10-Methylenetetrahydrofolate:3-methyl-2-oxobutanoate, EC 2.1.2.11
   H2O + 3-Methyl-2-oxobutanoate + 5-10-Methylenetetrahydrofolate ⇌ Tetrahydrofolate + 2-Dehydropantoate  (cytosol)

5. ATP:pantothenate 4'-phosphotransferase, EC 2.7.1.33, 2.7.1.34
   ATP + Pantetheine → ADP + Phosphopantetheine  (cytosol)

6. ATP:pantetheine-4'-phosphate adenylyltransferase, EC 2.7.7.3
   ATP + Phosphopantetheine ⇌ PPi + Dephospho-CoA  (cytosol)

7. ATP:dephospho-CoA 3'-phosphotransferase, EC 2.7.1.24
   ATP + Dephospho-CoA → ADP + CoA  (cytosol)

8. Dephospho-CoA nucleotidohydrolase, EC 3.6.1.9
   H2O + Dephospho-CoA → AMP + Phosphopantetheine  (cytosol)

9. ATP:pantothenate 4'-phosphotransferase, EC 2.7.1.33
   ATP + N-Pantothenoylcysteine ⇌ ADP + (R)-4'-Phosphopantothenoyl-L-cysteine  (cytosol)

10. N-[(R)-4'-Phosphopantothenoyl]-L-cysteine carboxy-lyase, EC 4.1.1.36
   H+ + (R)-4'-Phosphopantothenoyl-L-cysteine → CO2 + Phosphopantetheine  (cytosol)

11. ATP:pantothenate 4'-phosphotransferase, EC 2.7.1.33
   ATP + PAN → ADP + 4-phosphopantothenate  (cytosol)

12. phosphopantothenate-cysteine ligase, EC 6.3.2.5
   CTP + L-Cysteine + 4-phosphopantothenate → PPi + CMP + (R)-4'-Phosphopantothenoyl-L-cysteine  (cytosol)

Subsystem: Pantothenate and CoA biosynthesis